UBL4B
Organism: Homo sapiens
Evidence: text mining, prediction, high-throughput screens or automatic expansion of pathway diagrams; not curated as such by hand
Identifier: Q8N7F7
Protein name: Ubiquitin-like protein 4B

Text-mined or predicted regulation:
1. Transcription factors without a cited paper, each regulates transcription of UBL4B: CTCF, EGR1, ESR1, FOXA1, GATA3, MITF, STAT1, TFAP2C [PAZAR, DoRothEA confidence D]